3-deoxy-D-manno-octulosonate biosynthesis in Veillonella dispar ATCC 17748

Class: Carbohydrate biosynthesis. Proteins placed by automatic annotation (unreviewed entries).

Sub-pathway: 3-deoxy-D-manno-octulosonate from D-ribulose 5-phosphate
Step 2 of 3: 3-deoxy-8-phosphooctulonate synthase (EC 2.5.1.55). Genes: kdsA (VEIDISOL_01559, C4FRM1)
  D-arabinose 5-phosphate + phosphoenolpyruvate + H2O = 3-deoxy-alpha-D-manno-2-octulosonate-8-phosphate + phosphate [RHEA:14053]
